Signaling by VEGF

Organism: Xenopus tropicalis
Source: Reactome R-XTR-194138; GO: vascular endothelial growth factor receptor signaling pathway (GO:0048010)

Inferred computationally, by protein orthology, from the curated human pathway; names of forms and residue numbers follow that pathway's proteins.

Part of: Signaling by Receptor Tyrosine Kinases
Child pathways:
- Neuropilin interactions with VEGF and VEGFR
- VEGFA-VEGFR2 Pathway
- VEGF ligand-receptor interactions

Evidence (PubMed): 13678960, 16633338, 16336962, 16835467, 15585754

Participating genes (sub-pathways included) (61): 6771, 6779, 6786, 8371, 8713, 9132, axl, bcar1, cdc42, cdh5, crk, ctnna1, ctnnb1, ctnnd1, cyba, cybb, dock1, elmo1, elmo2, flt4, fyn, hsp90aa1.2, itgav, itgb3, jup, kdr, mapk11, mapk12, mapk14, ncf1, ncf2, ncf4, nck1, nck2, nrp1, pak1, pak2, pak3, pdpk1, pik3ca, pik3cb, pik3r1, pik3r2, plcg1, prkaca, prkcb, prkcd, rasa1, rhoa, rock1, rock2, sh2d2a, shb, shc2, sphk1, src, vav1, vav3, vegfa, vegfb, vegfd